pyridoxal 5'-phosphate salvage I in Roseitalea porphyridii
Subsystem of Roseitalea-porphyridii (paromita98/RECONSTRUCTION-OF-GENOME-SCALE-METABOLIC-MODEL), a genome-scale metabolic model of Roseitalea porphyridii. It holds 9 reactions and 1 gene.

reaction | equation | compartment | EC | gene rule | PMID
Pyridoxine:NADP+ 4-oxidoreductase | NADP + Pyridoxol <-> H+ + NADPH + Pyridoxal | cytosol | 1.1.1.65 | - | -
ATP:pyridoxal 5'-phosphotransferase | ATP + Pyridoxal -> H+ + ADP + Pyridoxal phosphate | cytosol | 2.7.1.35 | - | -
pyridoxine 5'-phosphate oxidase (anaerboic | NAD + Pyridoxine phosphate <-> H+ + NADH + Pyridoxal phosphate | cytosol | 1.4.3.5 | NZ_CP036532_1_990824_991414 | -
Pyridoxamine:oxygen oxidoreductase (deaminating) | H2O + O2 + PM -> H2O2 + NH3 + Pyridoxal | cytosol | 1.4.3.5 | NZ_CP036532_1_990824_991414 | -
Pyridoxine:oxygen oxidoreductase (deaminating) | O2 + Pyridoxol -> H2O2 + Pyridoxal | cytosol | 1.4.3.5 | NZ_CP036532_1_990824_991414 | -
ATP:pyridoxine 5'-phosphotransferase | ATP + Pyridoxol -> H+ + ADP + Pyridoxine phosphate | cytosol | 2.7.1.35 | - | -
Pyridoxine 5-phosphate:oxygen oxidoreductase (deaminating) | O2 + Pyridoxine phosphate -> H2O2 + Pyridoxal phosphate | cytosol | 1.4.3.5 | NZ_CP036532_1_990824_991414 | -
ATP:pyridoxal 5'-phosphotransferase | ATP + PM -> H+ + ADP + Pyridoxamine phosphate | cytosol | 2.7.1.35 | - | -
Pyridoxamine-5'-phosphate:oxygen oxidoreductase (deaminating) | H2O + O2 + Pyridoxamine phosphate -> H2O2 + NH3 + Pyridoxal phosphate | cytosol | 1.4.3.5 | NZ_CP036532_1_990824_991414 | -